Tetrahydrofolate interconversion in Flavobacterium segetis

Class: One-carbon metabolism. Proteins placed by automatic annotation (unreviewed entries).

Member: glycine hydroxymethyltransferase (EC 2.1.2.1). Genes: glyA (SAMN05444396_10614, A0A1M5HZG7)
  (6R)-5,10-methylene-5,6,7,8-tetrahydrofolate + glycine + H2O = (6S)-5,6,7,8-tetrahydrofolate + L-serine [RHEA:15481]
Member: methylenetetrahydrofolate reductase (NADH) (EC 1.5.1.54); methylenetetrahydrofolate reductase [NAD(P)H] (EC 1.5.1.20). Genes: SAMN05444396_102109 (A0A1M5F4J1)
  (6S)-5-methyl-5,6,7,8-tetrahydrofolate + NAD(+) = (6R)-5,10-methylene-5,6,7,8-tetrahydrofolate + NADH + H(+) [RHEA:19821]
Member: methenyltetrahydrofolate cyclohydrolase (EC 3.5.4.9); methylenetetrahydrofolate dehydrogenase (NADP(+)) (EC 1.5.1.5). Genes: folD (SAMN05444396_101469, A0A1M5EM02)
  (6R)-5,10-methenyltetrahydrofolate + H2O = (6R)-10-formyltetrahydrofolate + H(+) [RHEA:23700]
  (6R)-5,10-methylene-5,6,7,8-tetrahydrofolate + NADP(+) = (6R)-5,10-methenyltetrahydrofolate + NADPH [RHEA:22812]
